# Folate transport and metabolism - Slackia exigua
KEGG pathway seig04981
Organism: Slackia exigua (Prokaryotes > Bacteria > Actinomycetota > Slackia)
The steps and any description are KEGG's general ones. This genome's genes are matched to them by orthology.
Only part of this genome's gene assignments is listed here.
Class: Organismal Systems > Digestive system

[Genes]
- M1L65_01385: serine hydroxymethyltransferase [K00600; EC 2.1.2.1]
